L-threonine biosynthesis in Actinobacillus succinogenes 130Z

Class: Amino-acid biosynthesis. Proteins placed by automatic annotation (unreviewed entries).

Sub-pathway: L-threonine from L-aspartate
Step 1 of 5: aspartate kinase (EC 2.7.2.4). Genes: Asuc_0925 (A6VMU6)
  L-aspartate + ATP = 4-phospho-L-aspartate + ADP [RHEA:23776]
Step 1 of 5: aspartate kinase (EC 2.7.2.4); homoserine dehydrogenase (EC 1.1.1.3). Genes: Asuc_0801 (A6VMH4)
  L-aspartate + ATP = 4-phospho-L-aspartate + ADP [RHEA:23776]
  L-homoserine + NAD(+) = L-aspartate 4-semialdehyde + NADH + H(+) [RHEA:15757]
  L-homoserine + NADP(+) = L-aspartate 4-semialdehyde + NADPH + H(+) [RHEA:15761]
Step 2 of 5: aspartate-semialdehyde dehydrogenase (EC 1.2.1.11). Genes: asd (Asuc_0278, A6VL09)
  L-aspartate 4-semialdehyde + phosphate + NADP(+) = 4-phospho-L-aspartate + NADPH + H(+) [RHEA:24284]
Step 4 of 5: homoserine kinase (EC 2.7.1.39). Genes: thrB (Asuc_0802, A6VMH5)
  L-homoserine + ATP = O-phospho-L-homoserine + ADP + H(+) [RHEA:13985]
Step 5 of 5: threonine synthase (EC 4.2.3.1). Genes: Asuc_0803 (A6VMH6)
  O-phospho-L-homoserine + H2O = L-threonine + phosphate [RHEA:10840]
